One subsystem of AGORA2 Porphyromonas gingivalis TDC60, a genome-scale metabolic model of Porphyromonas gingivalis TDC60, version 2.01: 3 reactions and 3 genes.
Reactions are grouped by the subsystem they have in other AGORA2 strains.

- All-trans-Retinol <-> 11-cis-retinol in the cytoplasm. Retinol Isomerase (11-Cis) (EC 5.2.1.7), encoded by WP_013816369.1. MetaNetX MNXR104002.
- Palmitoyl-CoA (n-C16:0CoA) + 11-cis-retinol <-> 11-Cis-Retinyl-Palmitate + CoA in the cytoplasm. Long-Chain-Alcohol O-Fatty-Acyltransferase (EC 2.3.1.75, 2.3.1.76, 2.3.1.135), encoded by WP_004584444.1 or PGTDC60_RS04955. KEGG R08381.
- Acyl coenzyme A + All-trans-Retinol <-> Retinyl Ester + CoA + H+ in the cytoplasm. Acyl-CoA:retinol O-acyltransferase, encoded by WP_004584444.1 or PGTDC60_RS04955.

Genes: WP_004584444.1, PGTDC60_RS04955, WP_013816369.1

Subsystem: Vitamin A metabolism